Organism: Homo sapiens

Components:
- RNASEH2A (Ribonuclease H2 subunit A, UniProt O75792)
- CCSER2 (Serine-rich coiled-coil domain-containing protein 2, UniProt Q9H7U1)
- ANKRD26 (Ankyrin repeat domain-containing protein 26, UniProt Q9UPS8)
- CEP164 (Centrosomal protein of 164 kDa, UniProt Q9UPV0)

hu.MAP: huMAP3_10079.1
Evidence: machine learning method evidence used in automatic assertion (ECO:0008004)

Complex: Predicted complex ANKRD26-CCSER2-CEP164-RNASEH2A
Complex Portal accession: CPX-17838